A KEGG organism pathway
Organism: Candidatus Liberibacter solanacearum (Prokaryotes > Bacteria > Alphaproteobacteria > Liberibacter)
Derived from the reference map by orthology, which does not show that the pathway is active here.

Reactions
* L-Selenocysteine => L-Alanine + Hydrogen selenide. L-Selenocysteine + Reduced acceptor <=> Hydrogen selenide + L-Alanine + Acceptor (R03599, EC 4.4.1.16). Catalysed by cysteine desulfurase / selenocysteine lyase: CKC_03270.
* L-Selenomethionine => Selenomethionyl-tRNA(Met). ATP + L-Selenomethionine + tRNA(Met) <=> AMP + Diphosphate + Selenomethionyl-tRNA(Met) (R04773, EC 6.1.1.10). Catalysed by methionyl-tRNA synthetase: CKC_02965.
* Selenite => Hydrogen selenide. Hydrogen selenide + 3 NADP+ + 3 H2O <=> Selenite + 3 NADPH + 5 H+ (R03596, EC 1.8.1.9). Catalysed by thioredoxin reductase (NADPH): CKC_05495.
* Methylselenic acid => Methaneselenol. 2 NADPH + 2 H+ + Methylselenic acid <=> 2 NADP+ + 2 H2O + Methaneselenol (R09372, EC 1.8.1.9). Catalysed by thioredoxin reductase (NADPH): CKC_05495.

This pathway is Selenocompound metabolism - Candidatus Liberibacter solanacearum.
KEGG pathway lso00450
Class: Metabolism > Metabolism of other amino acids
